EMBL GEMs Caulobacter henricii CB4: Fatty Acid Degradation
Organism: Caulobacter henricii CB4
3 reactions and 5 genes.
The model file names no subsystems; reactions are grouped by the subsystem or pathway that their identifiers have in BiGG, VMH, KEGG or MetaCyc, so a group may be only a fragment of its pathway.

- Crotonoyl-CoA + H+ + NADH → Butanoyl-CoA + NAD+ in the cytosol. Acyl-CoA dehydrogenase (butanoyl-CoA) (EC 1.3.99.2), encoded by WP_062143589.1 or WP_062146868.1.
- H+ + Trans-Hex-2-enoyl-CoA + NADH → Hexanoyl-CoA (n-C6:0CoA) + NAD+ in the cytosol. Acyl-CoA dehydrogenase (hexanoyl-CoA) (EC 1.3.1.44), encoded by WP_062146868.1.
- ATP + CoA + Tetradecanoate (n-C14:0) → AMP + Diphosphate + Tetradecanoyl-CoA (n-C14:0CoA) in the cytosol. Fatty acid  CoA ligase  tetradecanoate, encoded by WP_062145171.1 or WP_062146662.1 or WP_062151400.1.

Genes: WP_062143589.1, WP_062146868.1, WP_062145171.1, WP_062146662.1, WP_062151400.1